Biotin metabolism - Lysobacter capsici
KEGG pathway lcp00780
Organism: Lysobacter capsici (Prokaryotes > Bacteria > other Gammaproteobacteria > Lysobacter)
Derived from the reference map by orthology, which does not show that the pathway is active here.
Class: Metabolism > Metabolism of cofactors and vitamins

Biotin (vitamin H or vitamin B7) is the essential cofactor of biotin-dependent carboxylases, such as pyruvate carboxylase and acetyl-CoA carboxylase. Mammals cannot synthesize biotin, while in bacteria, fungi, and plants it is synthesized from pimelate thioester through different pathways. In E. coli and many organisms, pimelate thioester is derived from malonyl-ACP. The pathway starts with the methylation to malonyl-ACP methyl ester, followed by the fatty acid chain elongation cycle to form pimeloyl-ACP methyl ester, which is then demethylated to form pimeloyl-ACP. Pimeloyl-ACP is converted to biotin through the final four steps in the biotin bicyclic ring assembly, which are conserved among biotin-producing organisms. In B. subtilis, biotin is derived from pimeloyl-ACP formed by oxidative cleavage of long-chain acyl-ACPs. Some bacteria synthesize biotin from pimeloyl-CoA derived from pimelate. Biotin is covalently attached to biotin-dependent carboxylase by biotin protein ligase, also known as holocarboxylase synthase in mammals, to form an active holocarboxylase. After degradation of the biotinylated carboxylase into biocytin, it is further degraded by biotinidase to release free biotin, which is recycled in holocarboxylase synthesis. Biotin is catabolized by beta-oxidation of the valeric acid side chain or oxidation of sulfur in the heterocyclic ring.

Biotin biosynthesis, pimeloyl-ACP/CoA => biotin (module M00123, complete in this genome)
1) Pimeloyl-[acyl-carrier protein] => 8-Amino-7-oxononanoate. Pimeloyl-[acyl-carrier protein] + L-Alanine <=> 8-Amino-7-oxononanoate + Acyl-carrier protein + CO2 (R10124, EC 2.3.1.47). Catalysed by 8-amino-7-oxononanoate synthase: bioF (LC55x_5244).
2) New starting compound: Pimeloyl-CoA => 8-Amino-7-oxononanoate. Pimeloyl-CoA + L-Alanine <=> 8-Amino-7-oxononanoate + CoA + CO2 (R03210, EC 2.3.1.47). Catalysed by 8-amino-7-oxononanoate synthase: bioF.
3) 8-Amino-7-oxononanoate => 7,8-Diaminononanoate. S-Adenosyl-L-methionine + 8-Amino-7-oxononanoate <=> S-Adenosyl-4-methylthio-2-oxobutanoate + 7,8-Diaminononanoate (R03231, EC 2.6.1.62). Catalysed by adenosylmethionine---8-amino-7-oxononanoate aminotransferase: bioA (LC55x_4130).
4) 7,8-Diaminononanoate => Dethiobiotin. ATP + 7,8-Diaminononanoate + CO2 <=> ADP + Orthophosphate + Dethiobiotin (R03182, EC 6.3.3.3). Catalysed by dethiobiotin synthetase: bioD (LC55x_0824).
5) Dethiobiotin => Biotin. Dethiobiotin + Sulfur donor + 2 S-Adenosyl-L-methionine + 2 e- + 2 H+ <=> Biotin + 2 L-Methionine + 2 5'-Deoxyadenosine (R01078, EC 2.8.1.6). Catalysed by biotin synthase: bioB (LC55x_5245).

Pimeloyl-ACP biosynthesis, BioC-BioH pathway, malonyl-ACP => pimeloyl-ACP (module M00572, partly present)
1) Malonyl-[acyl-carrier protein] => Malonyl-[acp] methyl ester. S-Adenosyl-L-methionine + Malonyl-[acyl-carrier protein] <=> S-Adenosyl-L-homocysteine + Malonyl-[acp] methyl ester (R09543, EC 2.1.1.197). Catalysed by malonyl-CoA O-methyltransferase: LC55x_5241.
2) Malonyl-[acp] methyl ester => 3-Ketoglutaryl-[acp] methyl ester. Malonyl-[acp] methyl ester + Malonyl-[acyl-carrier protein] <=> 3-Ketoglutaryl-[acp] methyl ester + CO2 + Acyl-carrier protein (R10115, EC 2.3.1.179, 2.3.1.41). Catalysed by 3-oxoacyl-[acyl-carrier-protein] synthase I: LC55x_5073; 3-oxoacyl-[acyl-carrier-protein] synthase II: LC55x_5420, fabF (LC55x_3446).
3) 3-Ketoglutaryl-[acp] methyl ester => 3-Hydroxyglutaryl-[acp] methyl ester. 3-Ketoglutaryl-[acp] methyl ester + NADPH + H+ <=> 3-Hydroxyglutaryl-[acp] methyl ester + NADP+ (R10116, EC 1.1.1.100). Catalysed by 3-oxoacyl-[acyl-carrier protein] reductase: LC55x_5084, LC55x_0789, LC55x_2782, LC55x_2979, fabG (LC55x_3448), LC55x_4676.
4) 3-Hydroxyglutaryl-[acp] methyl ester => Enoylglutaryl-[acp] methyl ester. 3-Hydroxyglutaryl-[acp] methyl ester <=> Enoylglutaryl-[acp] methyl ester + H2O (R10117, EC 4.2.1.59). Catalysed by 3-hydroxyacyl-[acyl-carrier-protein] dehydratase: fabZ (LC55x_1855).
5) Enoylglutaryl-[acp] methyl ester => Glutaryl-[acp] methyl ester. Reaction R10118. No gene is listed for this step.
6) Glutaryl-[acp] methyl ester => 3-Ketopimeloyl-[acp] methyl ester. Glutaryl-[acp] methyl ester + Malonyl-[acyl-carrier protein] <=> 3-Ketopimeloyl-[acp] methyl ester + CO2 + Acyl-carrier protein (R10119, EC 2.3.1.179, 2.3.1.41). Catalysed by 3-oxoacyl-[acyl-carrier-protein] synthase I: LC55x_5073; 3-oxoacyl-[acyl-carrier-protein] synthase II: LC55x_5420, fabF.
7) 3-Ketopimeloyl-[acp] methyl ester => 3-Hydroxypimeloyl-[acp] methyl ester. 3-Ketopimeloyl-[acp] methyl ester + NADPH + H+ <=> 3-Hydroxypimeloyl-[acp] methyl ester + NADP+ (R10120, EC 1.1.1.100). Catalysed by 3-oxoacyl-[acyl-carrier protein] reductase: LC55x_5084, LC55x_0789, LC55x_2782, LC55x_2979, fabG, LC55x_4676.
8) 3-Hydroxypimeloyl-[acp] methyl ester => Enoylpimeloyl-[acp] methyl ester. 3-Hydroxypimeloyl-[acp] methyl ester <=> Enoylpimeloyl-[acp] methyl ester + H2O (R10121, EC 4.2.1.59). Catalysed by 3-hydroxyacyl-[acyl-carrier-protein] dehydratase: fabZ.
9) Enoylpimeloyl-[acp] methyl ester => Pimeloyl-[acyl-carrier protein] methyl ester. Reaction R10122. No gene is listed for this step.
10) Pimeloyl-[acyl-carrier protein] methyl ester => Pimeloyl-[acyl-carrier protein]. Pimeloyl-[acyl-carrier protein] methyl ester + H2O <=> Pimeloyl-[acyl-carrier protein] + Methanol (R09725, EC 3.1.1.85). Catalysed by pimeloyl-[acyl-carrier protein] methyl ester esterase: bioH (LC55x_5242).

Further reactions
  8-Amino-7-(carboxyamino)nonanoate => Dethiobiotin. 8-Amino-7-(carboxyamino)nonanoate + ATP <=> Dethiobiotin + ADP + Orthophosphate (R12934, EC 6.3.3.3). Catalysed by dethiobiotin synthetase: bioD.
  Biotin => Biotinyl-5'-AMP. ATP + Biotin <=> Diphosphate + Biotinyl-5'-AMP (R01074, EC 6.3.4.15). Catalysed by BirA family transcriptional regulator, biotin operon repressor / biotin---[acetyl-CoA-carboxylase] ligase: LC55x_4464.
  Biotinyl-5'-AMP => Holo-[carboxylase]. Biotinyl-5'-AMP + Apo-[carboxylase] <=> AMP + Holo-[carboxylase] (R05145, EC 6.3.4.15). Catalysed by BirA family transcriptional regulator, biotin operon repressor / biotin---[acetyl-CoA-carboxylase] ligase: LC55x_4464.

Modules complete in this genome
  Biotin biosynthesis, pimeloyl-ACP/CoA => biotin (M00123)
